A KEGG organism pathway
Organism: Ruminococcus bicirculans (ex Wegman et al. 2014) (Prokaryotes > Bacteria > Clostridia > Ruminococcus)
Genes are placed on KEGG's reference pathway by orthology. The organism may not use every step.
Only part of this genome's gene assignments is listed here.

[Reaction sequence 1]
1) alpha-D-Glucose => alpha-D-Glucose 6-phosphate. ATP + alpha-D-Glucose <=> ADP + alpha-D-Glucose 6-phosphate (R01786, EC 2.7.1.2). Catalysed by glucokinase: RBI_I00687.
2) alpha-D-Glucose 6-phosphate <=> D-Fructose 6-phosphate (R13199, EC 5.3.1.9). Catalysed by glucose-6-phosphate isomerase: pgi (RBI_II00026).
3) D-Fructose 6-phosphate => D-Fructose 1,6-bisphosphate. ATP + D-Fructose 6-phosphate <=> ADP + D-Fructose 1,6-bisphosphate (R00756, EC 2.7.1.11). Catalysed by 6-phosphofructokinase 1: pfkA1 (RBI_II00270); ATP-dependent phosphofructokinase / diphosphate-dependent phosphofructokinase: pfkA3 (RBI_I00423), pfkA2 (RBI_I00712).
4) D-Fructose 1,6-bisphosphate <=> Glycerone phosphate + D-Glyceraldehyde 3-phosphate (R01068, EC 4.1.2.13). Catalysed by fructose-bisphosphate aldolase, class II: fba (RBI_I00879).
5) Glycerone phosphate <=> D-Glyceraldehyde 3-phosphate. D-Glyceraldehyde 3-phosphate <=> Glycerone phosphate (R01015, EC 5.3.1.1). Catalysed by triosephosphate isomerase (TIM): tpiA (RBI_II00639).
6) D-Glyceraldehyde 3-phosphate <=> 3-Phospho-D-glyceroyl phosphate. D-Glyceraldehyde 3-phosphate + Orthophosphate + NAD+ <=> 3-Phospho-D-glyceroyl phosphate + NADH + H+ (R01061, EC 1.2.1.12). Catalysed by glyceraldehyde 3-phosphate dehydrogenase (phosphorylating): gap (RBI_II00643).
7) 3-Phospho-D-glyceroyl phosphate <=> 3-Phospho-D-glycerate. ATP + 3-Phospho-D-glycerate <=> ADP + 3-Phospho-D-glyceroyl phosphate (R01512, EC 2.7.2.3). Catalysed by phosphoglycerate kinase: pgk (RBI_II00637).
8) 3-Phospho-D-glycerate <=> 2-Phospho-D-glycerate. 2-Phospho-D-glycerate <=> 3-Phospho-D-glycerate (R01518, EC 5.4.2.12). Catalysed by 2,3-bisphosphoglycerate-independent phosphoglycerate mutase: gpmI (RBI_II00641).
9) 2-Phospho-D-glycerate <=> Phosphoenolpyruvate. 2-Phospho-D-glycerate <=> Phosphoenolpyruvate + H2O (R00658, EC 4.2.1.11). Catalysed by enolase 1/2/3: eno (RBI_I01135).
10) Phosphoenolpyruvate => Pyruvate. ATP + Pyruvate <=> ADP + Phosphoenolpyruvate (R00200, EC 2.7.1.40). Catalysed by pyruvate kinase: pykF (RBI_II00008).

[Reaction sequence 2]
1) Oxaloacetate => Phosphoenolpyruvate. ATP + Oxaloacetate <=> ADP + Phosphoenolpyruvate + CO2 (R00341, EC 4.1.1.49). Catalysed by phosphoenolpyruvate carboxykinase (ATP): pckA (RBI_II00479).
2) Phosphoenolpyruvate <=> 2-Phospho-D-glycerate. Reaction R00658 (eno), as in step 9 of reaction sequence 1.
3) 2-Phospho-D-glycerate <=> 3-Phospho-D-glycerate. Reaction R01518 (gpmI), as in step 8 of reaction sequence 1.
4) 3-Phospho-D-glycerate <=> 3-Phospho-D-glyceroyl phosphate. Reaction R01512 (pgk), as in step 7 of reaction sequence 1.
5) 3-Phospho-D-glyceroyl phosphate <=> D-Glyceraldehyde 3-phosphate. Reaction R01061 (gap), as in step 6 of reaction sequence 1.
6) D-Glyceraldehyde 3-phosphate <=> Glycerone phosphate. Reaction R01015 (tpiA), as in step 5 of reaction sequence 1.
7) Glycerone phosphate + D-Glyceraldehyde 3-phosphate <=> D-Fructose 1,6-bisphosphate. Reaction R01068 (fba), as in step 4 of reaction sequence 1.
8) D-Fructose 1,6-bisphosphate => D-Fructose 6-phosphate. D-Fructose 1,6-bisphosphate + H2O <=> D-Fructose 6-phosphate + Orthophosphate (R00762, EC 3.1.3.11). Catalysed by fructose-1,6-bisphosphatase III: fbp (RBI_I01125).

[Further reactions]
Pyruvate <=> Acetyl-CoA. 2 Reduced ferredoxin + Acetyl-CoA + CO2 + 2 H+ <=> 2 Oxidized ferredoxin + Pyruvate + CoA (R01196, EC 1.2.7.1). Catalysed by pyruvate-ferredoxin/flavodoxin oxidoreductase: nifJ (RBI_I02058).
alpha-D-Glucose <=> beta-D-Glucose (R01602, EC 5.1.3.3). Catalysed by aldose 1-epimerase: RBI_I01780.
beta-D-Glucose => beta-D-Glucose 6-phosphate. ATP + beta-D-Glucose <=> ADP + beta-D-Glucose 6-phosphate (R01600, EC 2.7.1.2). Catalysed by glucokinase: RBI_I00687.
alpha-D-Glucose 6-phosphate <=> beta-D-Glucose 6-phosphate (R02739, EC 5.3.1.9). Catalysed by glucose-6-phosphate isomerase: pgi.
alpha-D-Glucose 6-phosphate <=> beta-D-Fructose 6-phosphate (R02740, EC 5.3.1.9). Catalysed by glucose-6-phosphate isomerase: pgi.
D-Fructose 6-phosphate <=> D-Fructose 1,6-bisphosphate. Diphosphate + D-Fructose 6-phosphate <=> Orthophosphate + D-Fructose 1,6-bisphosphate (R00764, EC 2.7.1.90). Catalysed by ATP-dependent phosphofructokinase / diphosphate-dependent phosphofructokinase: pfkA3, pfkA2.
Pyruvate <=> Phosphoenolpyruvate. ATP + Pyruvate + Orthophosphate <=> AMP + Phosphoenolpyruvate + Diphosphate (R00206, EC 2.7.9.1). Catalysed by pyruvate, orthophosphate dikinase: ppdK (RBI_I00476).
Acetate => Acetyl-CoA. ATP + Acetate + CoA <=> AMP + Diphosphate + Acetyl-CoA (R00235, EC 6.2.1.1). Catalysed by acetyl-CoA synthetase: RBI_II00236.
Ethanol <=> Acetaldehyde. Ethanol + NAD+ <=> Acetaldehyde + NADH + H+ (R00754, EC 1.1.1.1). Catalysed by acetaldehyde dehydrogenase / alcohol dehydrogenase: adhE (RBI_I01221).
D-Glucose 1-phosphate <=> alpha-D-Glucose 6-phosphate (R00959, EC 5.4.2.2). Catalysed by phosphoglucomutase: RBI_II00024.
D-Glucose => alpha-D-Glucose 6-phosphate. Protein N(pi)-phospho-L-histidine + D-Glucose <=> Protein histidine + alpha-D-Glucose 6-phosphate (R02738, EC 2.7.1.199). Catalysed by glucose PTS system EIICBA or EIICB component: ptsG (RBI_I00379).

The pathway described above: Glycolysis / Gluconeogenesis - Ruminococcus bicirculans (ex Wegman et al. 2014)
KEGG pathway rus00010
Class: Metabolism > Carbohydrate metabolism

[Modules complete in this genome]
Glycolysis, core module involving three-carbon compounds (M00002)
Gluconeogenesis, oxaloacetate => fructose-6P (M00003)
Glycolysis (Embden-Meyerhof pathway), glucose => pyruvate (M00001)
Pyruvate oxidation, pyruvate => acetyl-CoA (M00307)
